Methylglyoxal degradation in Penicillium brasilianum

Class: Secondary metabolite metabolism. Proteins placed by automatic annotation (unreviewed entries).

Sub-pathway: (R)-lactate from methylglyoxal
Step 1 of 2: lactoylglutathione lyase (EC 4.4.1.5). Genes: PMG11_05309 (A0A0F7VJ74)
  (R)-S-lactoylglutathione = methylglyoxal + glutathione [RHEA:19069]
Step 2 of 2: hydroxyacylglutathione hydrolase (EC 3.1.2.6). Genes: PMG11_09900 (A0A0F7U123)
  an S-(2-hydroxyacyl)glutathione + H2O = a 2-hydroxy carboxylate + glutathione + H(+) [RHEA:21864]
